Cell wall organisation > cell wall proteins > expansin activities
Utricularia gibba, MapMan bin assignment (PLAZA 5.0)

Identifier: 21.4.2
Parent bin: Cell wall organisation > cell wall proteins
Child terms with annotated genes: Cell wall organisation > cell wall proteins > expansin activities > alpha-class expansin (16); Cell wall organisation > cell wall proteins > expansin activities > beta-class expansin (2)

Cell wall organisation > cell wall proteins > expansin activities > alpha-class expansin (16):
unitig_22.g6510, unitig_52.g17571, unitig_0.g2180, unitig_26.g9413, unitig_21.g21019, unitig_744.g24654, unitig_21.g20854, unitig_22.g6114, unitig_88.g27824, unitig_37.g11909, unitig_747.g21394, unitig_8.g3195, unitig_744.g24015, unitig_37.g12455, unitig_0.g1651, unitig_88.g27759

Cell wall organisation > cell wall proteins > expansin activities > beta-class expansin (2):
unitig_52.g17349, unitig_578.g16778
